# Sphingomonas aerolata PDD-32b-11

Carbohydrate-active enzymes of this genome, by CAZy family (locus or protein name [GenBank protein]).
Taxonomy ID: 185951
Lineage: cellular organisms; Bacteria; Pseudomonadati; Pseudomonadota; Alphaproteobacteria; Sphingomonadales; Sphingomonadaceae; Sphingomonas
Glycoside Hydrolases (GH) in 97 proteins; GlycosylTransferases (GT) in 55 proteins; Carbohydrate Esterases (CE) in 4 proteins; Carbohydrate-Binding Modules (CBM) in 10 proteins

GH2 (5): NEF64_11685 [USQ99118.1]; NEF64_11670 [USQ99115.1]; NEF64_09315 [USQ98686.1]; NEF64_08115 [USR01753.1]; NEF64_12875 (fragment) [USQ99321.1]
GH2+CBM57 (1): NEF64_12985 [USQ99342.1]
GH3 (8): NEF64_08065 [USR01749.1]; NEF64_11690 [USQ99119.1]; NEF64_17545 [USR02210.1]; NEF64_16725 [USR02203.1]; NEF64_10915 [USR02106.1]; NEF64_14540 [USQ99622.1]; NEF64_11025 [USQ99001.1]; NEF64_12355 [USR02134.1]
GH5 (5): NEF64_10585 [USQ98919.1]; NEF64_07135 [USR01589.1]; NEF64_12835 [USQ99313.1]; NEF64_03695 [USR02012.1]; NEF64_09630 [USQ98745.1]
GH9 (1): NEF64_04520 [USR01124.1]
GH10 (1): NEF64_04550 [USR01128.1]
GH11 (1): NEF64_18920 [USR02382.1]
GH13 (4): NEF64_07870 (fragment) [USR01712.1]; NEF64_11280 [USQ99047.1]; NEF64_10795 (TreY) [USQ98959.1]; NEF64_11275 [USQ99046.1]
GH15 (2): NEF64_15805 [USQ99850.1]; NEF64_10965 [USQ98989.1]
GH16 (1): NEF64_11015 [USQ98999.1]
GH18+CE4+GT2 (1): NEF64_11860 [USQ99149.1]
GH20 (2): NEF64_11680 [USQ99117.1]; NEF64_12885 [USQ99323.1]
GH23 (3): NEF64_05670 [USR01327.1]; NEF64_09980 [USQ98812.1]; NEF64_00485 [USR00384.1]
GH24 (1): NEF64_14215 [USQ99562.1]
GH25 (1): NEF64_06895 [USR01544.1]
GH27+CBM51 (1): NEF64_17550 [USR00162.1]
GH29 (4): NEF64_09300 [USR02086.1]; NEF64_05415 [USR01282.1]; NEF64_07685 [USR01680.1]; NEF64_11705 [USQ99122.1]
GH30 (1): NEF64_10580 [USQ98918.1]
GH31 (2): NEF64_12360 [USQ99236.1]; NEF64_09305 [USQ98684.1]
GH33 (1): NEF64_04430 [USR01106.1]
GH35 (2): NEF64_09320 [USQ98687.1]; NEF64_12365 [USR02135.1]
GH37 (1): NEF64_09390 (TreF) [USQ98700.1]
GH39 (3): NEF64_05410 [USR01281.1]; NEF64_00965 [USR00473.1]; NEF64_00875 [USR00456.1]
GH42 (1): NEF64_05420 [USR01283.1]
GH43 (3): NEF64_08535 [USR01832.1]; NEF64_01075 [USR00494.1]; NEF64_07735 [USR01690.1]
GH43+CBM91 (3): NEF64_17555 [USR00163.1]; NEF64_08695 [USR01863.1]; NEF64_09760 [USQ98769.1]
GH43+CBMnc (1): NEF64_17570 [USR00165.1]
GH51 (1): NEF64_17565 [USR02211.1]
GH55 (1): NEF64_05965 [USR02050.1]
GH67 (1): NEF64_10920 [USQ98981.1]
GH74 (2): NEF64_12370 [USQ99237.1]; NEF64_08845 [USR01891.1]
GH77 (1): NEF64_10800 (MalQ) [USQ98960.1]
GH84 (1): NEF64_00275 [USR00345.1]
GH92 (7): NEF64_11700 [USQ99121.1]; NEF64_07840 [USR01706.1]; NEF64_09625 [USQ98744.1]; NEF64_07740 [USR02074.1]; NEF64_07750 [USR01692.1]; NEF64_07725 [USR01688.1]; NEF64_12850 [USQ99316.1]
GH95 (1): NEF64_07690 [USR01681.1]
GH97 (1): NEF64_11285 [USQ99048.1]
GH102 (1): NEF64_07390 [USR01632.1]
GH103 (1): NEF64_10320 [USQ98873.1]
GH108 (1): NEF64_16605 [USR02202.1]
GH125 (3): NEF64_12845 [USQ99315.1]; NEF64_07745 [USR01691.1]; NEF64_11695 [USQ99120.1]
GH130 (4): NEF64_11525 [USR02121.1]; NEF64_17875 [USR00220.1]; NEF64_06960 [USR01557.1]; NEF64_08810 [USR01885.1]
GH144 (1): NEF64_16740 [USR00016.1]
GH146 (1): NEF64_04605 [USR01138.1]
GH166 (1): NEF64_09460 [USQ98714.1]
GH186 (1): NEF64_00285 [USR00347.1]
GH188 (1): NEF64_12165 (fragment) [USQ99206.1]
GHnc (3): NEF64_19070 [USR02333.1]; NEF64_05490 [USR02042.1]; NEF64_08350 [USR01797.1]
GT1 (1): NEF64_03385 [USR00913.1]
GT2 (13): NEF64_06560 [USR01481.1]; NEF64_18520 [USR02298.1]; NEF64_02825 [USR00814.1]; NEF64_14830 [USQ99674.1]; NEF64_18530 [USR02300.1]; NEF64_17625 [USR00174.1]; NEF64_02790 [USR00807.1]; NEF64_11470 [USQ99077.1]; NEF64_13950 [USQ99511.1]; NEF64_11490 [USQ99081.1]; NEF64_06545 [USR01478.1]; NEF64_14410 [USQ99597.1]; NEF64_00280 (MdoH) [USR00346.1]
GT4 (22): NEF64_00960 [USR01974.1]; NEF64_00995 [USR00479.1]; NEF64_09435 (PelF) [USQ98709.1]; NEF64_16785 [USR00023.1]; NEF64_15485 [USQ99790.1]; NEF64_00925 [USR00466.1]; NEF64_06550 [USR01479.1]; NEF64_07130 [USR01588.1]; NEF64_17870 [USR00219.1]; NEF64_04070 (fragment) [USR01041.1]; NEF64_01005 [USR00480.1]; NEF64_16645 [USQ99997.1]; NEF64_03180 [USR00875.1]; NEF64_06535 [USR02064.1]; NEF64_03635 [USR00961.1]; NEF64_18525 [USR02299.1]; NEF64_05995 [USR01383.1]; NEF64_11465 (fragment) [USR02120.1]; NEF64_18540 [USR02302.1]; NEF64_06970 [USR01559.1]; NEF64_11140 [USQ99023.1]; NEF64_03195 [USR00878.1]
GT5 (1): NEF64_03995 (GlgA) [USR01027.1]
GT20 (1): NEF64_15810 [USQ99851.1]
GT26 (1): NEF64_03675 [USR00969.1]
GT28 (1): NEF64_14610 (MurG) [USQ99636.1]
GT32 (1): NEF64_00980 [USR00476.1]
GT35 (1): NEF64_04010 [USR01030.1]
GT51 (4): NEF64_00315 [USR00353.1]; NEF64_15300 [USQ99758.1]; NEF64_01420 [USR00556.1]; NEF64_13570 (MtgA) [USQ99447.1]
GT70 (1): NEF64_03640 [USR00962.1]
GT94 (1): NEF64_03660 [USR00966.1]
GT119 (2): NEF64_12795 (RodA) [USQ99306.1]; NEF64_14615 [USR02164.1]
GT121 (1): NEF64_11150 [USQ99025.1]
GTnc (3): NEF64_01000 [USR01975.1]; NEF64_06540 [USR01477.1]; NEF64_01665 [USR00600.1]
CE2 (1): NEF64_04510 [USR01122.1]
CE9 (1): NEF64_11655 (NagA) [USQ99112.1]
CE20 (1): NEF64_17540 [USR00161.1]
CBM48+GH13 (3): NEF64_04005 (GlgB) [USR01029.1]; NEF64_10805 (TreZ) [USQ98961.1]; NEF64_10810 (GlgX) [USQ98962.1]
CBM50+CBM50 (1): NEF64_07970 [USR01731.1]